A KEGG organism pathway
Organism: Manis javanica (Malayan pangolin) (Eukaryotes > Animals > Mammals > Pholidota)
Derived from the reference map by orthology, which does not show that the pathway is active here.

Interactions and regulation (reference wiring, genes placed by orthology)
  Key: -> activation, -| inhibition, => induced expression, =| repressed expression, --- binding, -+- dissociation, ..> indirect effect, -/- lost interaction, ... state change.
  Leukotriene B4/8(S)-HETE -> PPARA (phosphorylation)
  9-cis-Retinoic acid -> RXRA/RXRB/RXRG (phosphorylation)
  the complex of PPARA + RXRA/RXRB/RXRG => HMGCS2/HMGCS1; APOA1; APOA2; APOC3; APOA5; PLTP; ME1/ME3; SCD/SCD5; FADS2; CYP7A1; CYP8B1; NR1H3; DBI; FABP1; SLC27A1/SLC27A4; LPL; ACSL6 group (ACSL6, ACSL5, ACSL3, ACSL4, ACSL1, ACSBG1); 108404957 [CYP4A]; ACAA1; SCP2; ACOX1/ACOX2; CPT1A group (CPT1A, CPT1B, CPT1C, 118970269 [CPT1B]); CPT2; ACADM; ANGPTL4
  the complex of PPARD + RXRA/RXRB/RXRG => FABP3; CPT1A group; ACADL; LPL; ACOX1/ACOX2; ANGPTL4; ILK; PDPK1
  9(S)-HODE/13(S)-HODE -> PPARG (phosphorylation)
  the complex of PPARG + RXRA/RXRB/RXRG => SCD/SCD5; NR1H3; CYP27A1; SLC27A1/SLC27A4; CD36; LPL; ACSL6 group; CPT1A group; ANGPTL4; PLIN1/PLIN2/PLIN5; FABP4; ADIPOQ; SORBS1; MMP1; PCK2/PCK1; AQP7; GK2/GK

Genes
  CD36 (108407748): platelet glycoprotein 4 isoform X1 [K06259]
  SLC27A1 (108386559): long-chain fatty acid transport protein 1 isoform X1 [K08745; EC 6.2.1.-]
  SLC27A4 (108384697): long-chain fatty acid transport protein 4 isoform X2 [K08745; EC 6.2.1.-]
  SLC27A5 (108408237): bile acyl-CoA synthetase [K08748; EC 6.2.1.7]
  FABP1 (108404572): fatty acid-binding protein, liver [K08750]
  FABP2 (108388054): fatty acid-binding protein, intestinal [K08751]
  FABP3 (108408288): fatty acid-binding protein, heart [K08752]
  FABP4 (108407609): fatty acid-binding protein, adipocyte [K08753]
  FABP5 (108407606): fatty acid-binding protein 5 [K08754]
  108390952: fatty acid-binding protein 5-like [K08754]
  FABP6 (108396981): gastrotropin [K08755]
  FABP7 (108396239): fatty acid-binding protein, brain [K08756]
  118969625: fatty acid-binding protein, brain [K08756]
  PPARA (108406728): peroxisome proliferator-activated receptor alpha isoform X1 [K07294]
  RXRA (108399547): retinoic acid receptor RXR-alpha isoform X1 [K08524]
  RXRB (108396293): retinoic acid receptor RXR-beta isoform X1 [K08525]
  RXRG (108402724): retinoic acid receptor RXR-gamma isoform X1 [K08526]
  PPARD (108402235): peroxisome proliferator-activated receptor delta isoform X2 [K04504]
  PPARG (108394347): peroxisome proliferator-activated receptor gamma isoform X1 [K08530]
  HMGCS2 (108390795): hydroxymethylglutaryl-CoA synthase, mitochondrial [K01641; EC 2.3.3.10]
  HMGCS1 (108400108): hydroxymethylglutaryl-CoA synthase, cytoplasmic isoform X1 [K01641; EC 2.3.3.10]
  APOA1 (108393363): apolipoprotein A-I [K08757]
  APOA2 (108408254): apolipoprotein A-II [K08758]
  APOC3 (108393366): apolipoprotein C-III [K08759]
  APOA5 (108393365): apolipoprotein A-V [K09025]
  PLTP (108392909): phospholipid transfer protein [K08761]
  ME1 (108399057): NADP-dependent malic enzyme [K00029; EC 1.1.1.40]
  ME3 (108390213): NADP-dependent malic enzyme, mitochondrial [K00029; EC 1.1.1.40]
  FADS2 (108407763): acyl-CoA 6-desaturase isoform X2 [K10226; EC 1.14.19.3]
  SCD (108409579): acyl-CoA desaturase [K00507; EC 1.14.19.1]
  SCD5 (108395307): stearoyl-CoA desaturase 5 [K00507; EC 1.14.19.1]
  CYP7A1 (108398999): cytochrome P450 7A1 [K00489; EC 1.14.14.23]
  CYP8B1 (108397210): 5-beta-cholestane-3-alpha,7-alpha-diol 12-alpha-hydroxylase [K07431; EC 1.14.14.139]
  NR1H3 (108388644): oxysterols receptor LXR-alpha isoform X1 [K08536]
  CYP27A1 (108390517): sterol 26-hydroxylase, mitochondrial [K00488; EC 1.14.15.15]
  DBI (108399369): acyl-CoA-binding protein isoform X1 [K08762]
  LPL (108384237): lipoprotein lipase [K01059; EC 3.1.1.34]
  ACSL6 (108406594): long-chain-fatty-acid--CoA ligase 6 isoform X1 [K01897; EC 6.2.1.3]
  ACSL5 (108408172): long-chain-fatty-acid--CoA ligase 5 [K01897; EC 6.2.1.3]
  ACSL3 (108397424): long-chain-fatty-acid--CoA ligase 3 isoform X1 [K01897; EC 6.2.1.3]
  ACSL4 (108384616): long-chain-fatty-acid--CoA ligase 4 isoform X1 [K01897; EC 6.2.1.3]
  ACSL1 (108387076): long-chain-fatty-acid--CoA ligase 1 isoform X1 [K01897; EC 6.2.1.3]
  ACSBG1 (108397418): long-chain-fatty-acid--CoA ligase ACSBG1 isoform X1 [K15013; EC 6.2.1.3]
  108404957: cytochrome P450 4A6-like isoform X1 [K07425; EC 1.14.14.80]
  ACAA1 (108401028): 3-ketoacyl-CoA thiolase, peroxisomal isoform X1 [K07513; EC 2.3.1.16]
  SCP2 (108403979): non-specific lipid-transfer protein isoform X1 [K08764; EC 2.3.1.176]
  ACOX1 (108406048): peroxisomal acyl-coenzyme A oxidase 1 [K00232; EC 1.3.3.6]
  ACOX2 (108394908): peroxisomal acyl-coenzyme A oxidase 2 isoform X2 [K10214; EC 1.17.99.3]
  CPT1A (108403489): carnitine O-palmitoyltransferase 1, liver isoform [K08765; EC 2.3.1.21]
  CPT1B (108407876): carnitine O-palmitoyltransferase 1, muscle isoform isoform X2 [K19523; EC 2.3.1.21]
  118970269: carnitine O-palmitoyltransferase 1, muscle isoform isoform X1 [K19523; EC 2.3.1.21]
  CPT1C (108400334): carnitine O-palmitoyltransferase 1, brain isoform isoform X1 [K19524; EC 2.3.1.21]
  CPT2 (108409318): carnitine O-palmitoyltransferase 2, mitochondrial [K08766; EC 2.3.1.21]
  ACADL (108394312): long-chain specific acyl-CoA dehydrogenase, mitochondrial isoform X1 [K00255; EC 1.3.8.8]
  ACADM (108401828): LOW QUALITY PROTEIN: medium-chain specific acyl-CoA dehydrogenase, mitochondrial [K00249; EC 1.3.8.7]
  ANGPTL4 (108388257): angiopoietin-related protein 4 [K08767]
  SORBS1 (108386792): sorbin and SH3 domain-containing protein 1 isoform X6 [K06086]
  PLIN1 (108391652): perilipin-1 [K08768]
  PLIN2 (108403108): perilipin-2 [K17284]
  PLIN5 (108391402): perilipin-5 isoform X1 [K20255]
  ADIPOQ (108396781): adiponectin [K07296]
  MMP1 (108385449): interstitial collagenase [K01388; EC 3.4.24.7]
  ILK (108384232): scaffold protein ILK [K06272; EC 2.7.11.1]
  PDPK1 (108399811): 3-phosphoinositide-dependent protein kinase 1 isoform X4 [K06276; EC 2.7.11.1]
  PCK2 (108390378): phosphoenolpyruvate carboxykinase [GTP], mitochondrial isoform X1 [K01596; EC 4.1.1.32]
  PCK1 (108390936): phosphoenolpyruvate carboxykinase, cytosolic [GTP] [K01596; EC 4.1.1.32]
  GK2 (108393516): glycerol kinase 2 [K00864; EC 2.7.1.30]
  GK (108384145): glycerol kinase isoform X4 [K00864; EC 2.7.1.30]
  AQP7 (108393554): aquaporin-7 isoform X1 [K08771]

Compounds on the reference map, across all species
Leukotriene B4; 13(S)-HODE; 9(S)-HODE; 8(S)-HETE; 9-cis-Retinoic acid

This pathway is PPAR signaling pathway - Manis javanica (Malayan pangolin).
KEGG pathway mjv03320
Class: Organismal Systems > Endocrine system

Peroxisome proliferator-activated receptors (PPARs) are nuclear hormone receptors that are activated by fatty acids and their derivatives. PPAR has three subtypes (PPARalpha, beta/delta, and gamma) showing different expression patterns in vertebrates. Each of them is encoded in a separate gene and binds fatty acids and eicosanoids. PPARalpha plays a role in the clearance of circulating or cellular lipids via the regulation of gene expression involved in lipid metabolism in liver and skeletal muscle. PPARbeta/delta is involved in lipid oxidation and cell proliferation. PPARgamma promotes adipocyte differentiation to enhance blood glucose uptake.

Related pathways
  Fatty acid degradation; Primary bile acid biosynthesis; Glycerophospholipid metabolism; Adipocytokine signaling pathway
